Organism: Thalassospira lohafexi. Proteins placed by automatic annotation (unreviewed entries).

Sub-pathway: L-glutamate from L-proline
Step 2 of 2: L-glutamate gamma-semialdehyde dehydrogenase (EC 1.2.1.88); proline dehydrogenase (EC 1.5.5.2). Genes: putA (COO92_18610, A0A2N3L2R7)
  L-glutamate 5-semialdehyde + NAD(+) + H2O = L-glutamate + NADH + 2 H(+) [RHEA:30235]
  L-proline + a quinone = (S)-1-pyrroline-5-carboxylate + a quinol + H(+) [RHEA:23784]

Pathway: L-proline degradation into L-glutamate (amino-acid degradation) in Thalassospira lohafexi.
